CTP biosynthesis via de novo pathway in Thermococcus piezophilus

Class: Pyrimidine metabolism. Proteins placed by automatic annotation (unreviewed entries).

Sub-pathway: UDP from UMP (UMPK route)
Step 1 of 1: UMP kinase (EC 2.7.4.22). Genes: pyrH (A7C91_01940, A0A172WFB7)
  UMP + ATP = UDP + ADP [RHEA:24400]

Sub-pathway: CTP from UDP
Step 2 of 2: CTP synthase (glutamine hydrolyzing) (EC 6.3.4.2). Genes: pyrG (A7C91_07775, A0A172WHZ3)
  UTP + L-glutamine + ATP + H2O = CTP + L-glutamate + ADP + phosphate + 2 H(+) [RHEA:26426]
  UTP + NH4(+) + ATP = CTP + ADP + phosphate + 2 H(+) [RHEA:16597]
  L-glutamine + H2O = L-glutamate + NH4(+) [RHEA:15889]
